A KEGG organism pathway
Organism: Qipengyuania citrea (Prokaryotes > Bacteria > Alphaproteobacteria > Qipengyuania)
The steps and any description are KEGG's general ones. This genome's genes are matched to them by orthology.

Reaction sequence 1
Step 1: D-Fructose 6-phosphate => D-Glucosamine 6-phosphate. L-Glutamine + D-Fructose 6-phosphate <=> L-Glutamate + D-Glucosamine 6-phosphate (R00768, EC 2.6.1.16). Catalysed by glutamine---fructose-6-phosphate transaminase (isomerizing): glmS (NCF85_02870).
Step 2: D-Glucosamine 6-phosphate <=> alpha-D-Glucosamine 1-phosphate. alpha-D-Glucosamine 1-phosphate <=> D-Glucosamine 6-phosphate (R02060, EC 5.4.2.10). Catalysed by phosphoglucosamine mutase: glmM (NCF85_11750).
Step 3: alpha-D-Glucosamine 1-phosphate => N-Acetyl-alpha-D-glucosamine 1-phosphate. Acetyl-CoA + alpha-D-Glucosamine 1-phosphate <=> CoA + N-Acetyl-alpha-D-glucosamine 1-phosphate (R05332, EC 2.3.1.157). Catalysed by bifunctional UDP-N-acetylglucosamine pyrophosphorylase / glucosamine-1-phosphate N-acetyltransferase: glmU (NCF85_03170).
Step 4: N-Acetyl-alpha-D-glucosamine 1-phosphate => UDP-N-acetyl-alpha-D-glucosamine. UTP + N-Acetyl-alpha-D-glucosamine 1-phosphate <=> Diphosphate + UDP-N-acetyl-alpha-D-glucosamine (R00416, EC 2.7.7.23). Catalysed by bifunctional UDP-N-acetylglucosamine pyrophosphorylase / glucosamine-1-phosphate N-acetyltransferase: glmU.
Step 5: UDP-N-acetyl-alpha-D-glucosamine => UDP-N-acetyl-3-(1-carboxyvinyl)-D-glucosamine. Phosphoenolpyruvate + UDP-N-acetyl-alpha-D-glucosamine <=> UDP-N-acetyl-3-(1-carboxyvinyl)-D-glucosamine + Orthophosphate (R00660, EC 2.5.1.7). Catalysed by UDP-N-acetylglucosamine 1-carboxyvinyltransferase: murA (NCF85_16455).
Step 6: UDP-N-acetyl-3-(1-carboxyvinyl)-D-glucosamine => UDP-N-acetylmuramate. UDP-N-acetylmuramate + NAD+ <=> UDP-N-acetyl-3-(1-carboxyvinyl)-D-glucosamine + NADH + H+ (R03191, EC 1.3.1.98). Catalysed by UDP-N-acetylmuramate dehydrogenase: murB (NCF85_02415). Alternatively: UDP-N-acetylmuramate + NADP+ <=> UDP-N-acetyl-3-(1-carboxyvinyl)-D-glucosamine + NADPH + H+ (R03192, EC 1.3.1.98). Catalysed by UDP-N-acetylmuramate dehydrogenase: murB.

Reaction sequence 2
Step 1: D-Fructose 6-phosphate <=> D-Mannose 6-phosphate. D-Mannose 6-phosphate <=> D-Fructose 6-phosphate (R00772, EC 5.3.1.8). Catalysed by mannose-6-phosphate isomerase: NCF85_00985, NCF85_16925; mannose-1-phosphate guanylyltransferase / mannose-6-phosphate isomerase: NCF85_01620, NCF85_04435.
Step 2: D-Mannose 6-phosphate <=> D-Mannose 1-phosphate (R01818, EC 5.4.2.8). Catalysed by phosphomannomutase: NCF85_14205.
Step 3: D-Mannose 1-phosphate <=> GDP-mannose. GTP + D-Mannose 1-phosphate <=> Diphosphate + GDP-mannose (R00885, EC 2.7.7.13). Catalysed by mannose-1-phosphate guanylyltransferase / mannose-6-phosphate isomerase: NCF85_01620, NCF85_04435.

Reaction sequence 3
Step 1: UDP-glucose => UDP-glucuronate. UDP-glucose + H2O + 2 NAD+ <=> UDP-glucuronate + 2 NADH + 2 H+ (R00286, EC 1.1.1.22). Catalysed by UDPglucose 6-dehydrogenase: NCF85_04455, NCF85_07665.
Step 2: UDP-glucuronate <=> UDP-D-galacturonate (R01385, EC 5.1.3.6). Catalysed by UDP-glucuronate 4-epimerase: NCF85_04400.

Reaction sequence 4 (genes listed for only part of it)
Step 1: alpha-D-Glucose => alpha-D-Glucose 6-phosphate. ATP + alpha-D-Glucose <=> ADP + alpha-D-Glucose 6-phosphate (R01786, EC 2.7.1.2). Catalysed by glucokinase: glk (NCF85_01525).
Step 2: alpha-D-Glucose 6-phosphate <=> D-Glucose 1-phosphate. Reaction R00959. No gene is listed for this step.
Step 3: D-Glucose 1-phosphate <=> UDP-glucose. UTP + D-Glucose 1-phosphate <=> Diphosphate + UDP-glucose (R00289, EC 2.7.7.9). Catalysed by UTP--glucose-1-phosphate uridylyltransferase: galU (NCF85_16450).

Reaction sequence 5 (genes listed for only part of it)
Step 1: 1,6-Anhydro-N-acetyl-beta-muramate => N-Acetylmuramic acid 6-phosphate. Reaction R12755. No gene is listed for this step.
Step 2: N-Acetylmuramic acid 6-phosphate => N-Acetylmuramate. Reaction R11785. No gene is listed for this step.
Step 3: N-Acetylmuramate => N-Acetylmuramic acid alpha-1-phosphate. N-Acetylmuramate + ATP <=> N-Acetylmuramic acid alpha-1-phosphate + ADP (R11024, EC 2.7.1.221). Catalysed by N-acetylmuramate 1-kinase: NCF85_04680.
Step 4: N-Acetylmuramic acid alpha-1-phosphate => UDP-N-acetylmuramate. N-Acetylmuramic acid alpha-1-phosphate + UTP <=> UDP-N-acetylmuramate + Diphosphate (R11025, EC 2.7.7.99). Catalysed by N-acetyl-alpha-D-muramate 1-phosphate uridylyltransferase: NCF85_04685.

Further reactions
  UDP-glucose <=> UDP-alpha-D-galactose (R00291, EC 5.1.3.2). Catalysed by UDP-glucose 4-epimerase: galE (NCF85_11095).
  UDP-N-acetyl-alpha-D-glucosamine <=> UDP-N-acetyl-D-mannosamine (R00420, EC 5.1.3.14). Catalysed by UDP-N-acetylglucosamine 2-epimerase (non-hydrolysing): wecB (NCF85_11595).
  N-Acetyl-D-glucosamine => N-Acetyl-alpha-D-glucosamine 1-phosphate. N-Acetyl-D-glucosamine + ATP <=> N-Acetyl-alpha-D-glucosamine 1-phosphate + ADP (R08968, EC 2.7.1.162, 2.7.1.-). Catalysed by N-acetylmuramate 1-kinase: NCF85_04680.
  Chitobiose => N-Acetyl-D-glucosamine. Chitobiose + H2O <=> 2 N-Acetyl-D-glucosamine (R00022, EC 3.2.1.52). Catalysed by beta-N-acetylhexosaminidase: nagZ (NCF85_02210).
  alpha-D-Glucose 6-phosphate <=> beta-D-Fructose 6-phosphate (R02740, EC 5.3.1.9). Catalysed by glucose-6-phosphate isomerase: pgi (NCF85_03735).
  alpha-D-Glucose 6-phosphate <=> D-Fructose 6-phosphate (R13199, EC 5.3.1.9). Catalysed by glucose-6-phosphate isomerase: pgi.
  D-Glucose 1-phosphate => dTDP-glucose. dTTP + D-Glucose 1-phosphate <=> Diphosphate + dTDP-glucose (R02328, EC 2.7.7.24). Catalysed by glucose-1-phosphate thymidylyltransferase: rfbA (NCF85_11520).
  D-Mannose => D-Mannose 6-phosphate. Protein N(pi)-phospho-L-histidine + D-Mannose <=> Protein histidine + D-Mannose 6-phosphate (R02630, EC 2.7.1.191). Catalysed by mannose PTS system EIIA component: NCF85_02625.
  D-Fructose => D-Fructose 6-phosphate. ATP + D-Fructose <=> ADP + D-Fructose 6-phosphate (R00760, EC 2.7.1.4). Catalysed by fructokinase: NCF85_00990.

This pathway is Amino sugar and nucleotide sugar metabolism - Qipengyuania citrea.
KEGG pathway qci00520
Class: Metabolism > Glycan biosynthesis and metabolism

Modules complete in this genome
  UDP-GlcNAc biosynthesis, prokaryotes, Fru-6P => UDP-GlcNAc (M00909)
  UDP-MurNAc biosynthesis, Fru-6P => UDP-MurNAc (M00995)
  UDP-GlcA/GalA biosynthesis, UDP-Glc => UDP-GlcA => UDP-GalA (M00999)
  GDP-Man biosynthesis, Fru-6P => GDP-Man (M01000)
